One subsystem of EMBL GEMs Dechloromonas denitrificans ATCC BAA 841, a genome-scale metabolic model of Dechloromonas denitrificans ATCC BAA 841: 10 reactions and 16 genes.
The model file names no subsystems; reactions are grouped by the subsystem or pathway that their identifiers have in BiGG, VMH, KEGG or MetaCyc, so a group may be only a fragment of its pathway.

1. Allantoinase, EC 3.5.2.5
   Allantoin + H2O => Allantoate + H+  (cytosol)

2. Glutamate dehydrogenase (NAD), EC 1.4.1.3
   L-Glutamate + H2O + Nicotinamide adenine dinucleotide <=> 2-Oxoglutarate + 2 H+ + Nicotinamide adenine dinucleotide - reduced + Ammonia  (cytosol)

3. GLYCL 2, EC 2.1.2.10
   CO2 + 5,10-Methylenetetrahydrofolate + Nicotinamide adenine dinucleotide - reduced + Ammonium => Glycine + Nicotinamide adenine dinucleotide + 5,6,7,8-Tetrahydrofolate  (cytosol)
   Genes: WP_066879844.1

4. Carboxylic acid dissociation
   CO2 + H2O <=> Carbonic acid  (cytosol)
   Genes: WP_083518294.1

5. Ferredoxin-nitrate reductase, EC 1.7.7.2
   2 H+ + Nitrate + 2 Reduced ferredoxin => H2O + Nitrite + 2 Oxidized ferredoxin  (cytosol)
   Genes: WP_066879970.1

6. Nitrogenase
   16 ATP + 16 H2O + 4 Ferredoxin (reduced form 4:2) + Nitrogen => 16 ADP + 6 H+ + H2 + 2 Ammonium + 16 Phosphate + 4 Ferredoxin (oxidized form 4:2)  (cytosol)
   Genes: WP_066879921.1 and WP_066879933.1 and WP_066879934.1 and WP_066879936.1 and WP_066881897.1 and WP_066881927.1 and WP_066881937.1

7. Nitrate reductase (Ubiquinol-8)
   Ubiquinol-8 [cytosol] + Nitrate [periplasm] => Ubiquinone-8 [cytosol] + H2O [periplasm] + Nitrite [periplasm]
   Genes: (WP_066884816.1 and WP_066884819.1 and WP_088178998.1) or (WP_066884816.1 and WP_066884819.1 and WP_066887285.1 and WP_066887288.1 and WP_088178998.1)

8. Nitrate reductase (Menaquinol-8) (periplasm), EC 1.7.99.4
   Menaquinol 8 [cytosol] + Nitrate [periplasm] => Menaquinone 8 [cytosol] + H2O [periplasm] + Nitrite [periplasm]
   Genes: WP_066884816.1 and WP_066884819.1 and WP_088178998.1

9. Nitrate reductase (Cytochrome c) periplasmic
   4 H+ [cytosol] + Nitrate [cytosol] + 2 Ferrocytochrome C [cytosol] => H2O [cytosol] + Nitrite [cytosol] + 2 H+ [periplasm] + 2 Ferricytochrome c [cytosol]

10. Ureidoglycolate hydrolase, EC 3.5.3.19
   2 H+ + H2O + (-)-Ureidoglycolate => CO2 + Glyoxylate + 2 Ammonium  (cytosol)
   Genes: WP_066881842.1

Subsystem: Nitrogen metabolism